Aminoacyl-tRNA biosynthesis - Serratia sp. AS12
KEGG pathway srs00970
Organism: Serratia sp. AS12 (Prokaryotes > Bacteria > Enterobacteria > Serratia)
Projected from a reference pathway through KEGG orthologs, so not all of it need apply to this organism.
Class: Genetic Information Processing > Translation

[Reactions]
- L-Tyrosine => L-Tyrosyl-tRNA(Tyr). ATP + L-Tyrosine + tRNA(Tyr) <=> AMP + Diphosphate + L-Tyrosyl-tRNA(Tyr) (R02918, EC 6.1.1.1). Catalysed by tyrosyl-tRNA synthetase: SerAS12_2160.
- L-Alanine => L-Alanyl-tRNA. ATP + L-Alanine + tRNA(Ala) <=> AMP + Diphosphate + L-Alanyl-tRNA (R03038, EC 6.1.1.7). Catalysed by alanyl-tRNA synthetase: SerAS12_0767, SerAS12_3284.
- L-Arginine => L-Arginyl-tRNA(Arg). ATP + L-Arginine + tRNA(Arg) <=> AMP + Diphosphate + L-Arginyl-tRNA(Arg) (R03646, EC 6.1.1.19). Catalysed by arginyl-tRNA synthetase: SerAS12_2887.
- L-Asparagine => L-Asparaginyl-tRNA(Asn). ATP + L-Asparagine + tRNA(Asn) <=> AMP + Diphosphate + L-Asparaginyl-tRNA(Asn) (R03648, EC 6.1.1.22). Catalysed by asparaginyl-tRNA synthetase: SerAS12_1702.
- L-Asparaginyl-tRNA(Asn) => L-Aspartyl-tRNA(Asn). L-Asparaginyl-tRNA(Asn) + L-Glutamate + Orthophosphate + ADP <=> L-Aspartyl-tRNA(Asn) + L-Glutamine + ATP + H2O (R04212, EC 6.3.5.6). Catalysed by aspartyl-tRNA(Asn)/glutamyl-tRNA(Gln) amidotransferase subunit A: SerAS12_4113.
- L-Cysteine => L-Cysteinyl-tRNA(Cys). ATP + L-Cysteine + tRNA(Cys) <=> AMP + Diphosphate + L-Cysteinyl-tRNA(Cys) (R03650, EC 6.1.1.16). Catalysed by cysteinyl-tRNA synthetase: SerAS12_1095.
- L-Glutamine => Glutaminyl-tRNA. ATP + L-Glutamine + tRNA(Gln) <=> AMP + Diphosphate + Glutaminyl-tRNA (R03652, EC 6.1.1.18). Catalysed by glutaminyl-tRNA synthetase: SerAS12_1201.
- Glutaminyl-tRNA => L-Glutamyl-tRNA(Gln). Glutaminyl-tRNA + L-Glutamate + Orthophosphate + ADP <=> L-Glutamyl-tRNA(Gln) + L-Glutamine + ATP + H2O (R03905, EC 6.3.5.7). Catalysed by aspartyl-tRNA(Asn)/glutamyl-tRNA(Gln) amidotransferase subunit A: SerAS12_4113.
- Glycine => Glycyl-tRNA(Gly). ATP + Glycine + tRNA(Gly) <=> AMP + Diphosphate + Glycyl-tRNA(Gly) (R03654, EC 6.1.1.14). Catalysed by glycyl-tRNA synthetase alpha chain: SerAS12_0027; glycyl-tRNA synthetase beta chain: SerAS12_0028.
- L-Histidine => L-Histidyl-tRNA(His). ATP + L-Histidine + tRNA(His) <=> AMP + Diphosphate + L-Histidyl-tRNA(His) (R03655, EC 6.1.1.21). Catalysed by histidyl-tRNA synthetase: SerAS12_3813.
- L-Isoleucine => L-Isoleucyl-tRNA(Ile). ATP + L-Isoleucine + tRNA(Ile) <=> AMP + Diphosphate + L-Isoleucyl-tRNA(Ile) (R03656, EC 6.1.1.5). Catalysed by isoleucyl-tRNA synthetase: SerAS12_0638.
- L-Leucine => L-Leucyl-tRNA. ATP + L-Leucine + tRNA(Leu) <=> AMP + Diphosphate + L-Leucyl-tRNA (R03657, EC 6.1.1.4). Catalysed by leucyl-tRNA synthetase: SerAS12_1179.
- L-Lysine => L-Lysyl-tRNA. ATP + L-Lysine + tRNA(Lys) <=> AMP + Diphosphate + L-Lysyl-tRNA (R03658, EC 6.1.1.6). Catalysed by lysyl-tRNA synthetase, class II: SerAS12_4097.
- L-Methionine => L-Methionyl-tRNA. ATP + L-Methionine + tRNA(Met) <=> AMP + Diphosphate + L-Methionyl-tRNA (R03659, EC 6.1.1.10). Catalysed by methionyl-tRNA synthetase: SerAS12_1542.
- L-Methionyl-tRNA + 10-Formyltetrahydrofolate <=> Tetrahydrofolate + N-Formylmethionyl-tRNA (R03940, EC 2.1.2.9). Catalysed by methionyl-tRNA formyltransferase: SerAS12_4610.
- L-Phenylalanine => L-Phenylalanyl-tRNA(Phe). ATP + L-Phenylalanine + tRNA(Phe) <=> AMP + Diphosphate + L-Phenylalanyl-tRNA(Phe) (R03660, EC 6.1.1.20). Catalysed by phenylalanyl-tRNA synthetase alpha chain: SerAS12_2088; phenylalanyl-tRNA synthetase beta chain: SerAS12_2089.
- L-Proline => L-Prolyl-tRNA(Pro). ATP + L-Proline + tRNA(Pro) <=> AMP + Diphosphate + L-Prolyl-tRNA(Pro) (R03661, EC 6.1.1.15). Catalysed by prolyl-tRNA synthetase: SerAS12_3953.
- L-Serine => L-Seryl-tRNA(Ser). ATP + L-Serine + tRNA(Ser) <=> AMP + Diphosphate + L-Seryl-tRNA(Ser) (R03662, EC 6.1.1.11). Catalysed by seryl-tRNA synthetase: SerAS12_1667.
- L-Threonine => L-Threonyl-tRNA(Thr). ATP + L-Threonine + tRNA(Thr) <=> AMP + Diphosphate + L-Threonyl-tRNA(Thr) (R03663, EC 6.1.1.3). Catalysed by threonyl-tRNA synthetase: SerAS12_2084.
- L-Tryptophan => L-Tryptophanyl-tRNA(Trp). ATP + L-Tryptophan + tRNA(Trp) <=> AMP + Diphosphate + L-Tryptophanyl-tRNA(Trp) (R03664, EC 6.1.1.2). Catalysed by tryptophanyl-tRNA synthetase: SerAS12_4692.
- L-Valine => L-Valyl-tRNA(Val). ATP + L-Valine + tRNA(Val) <=> AMP + Diphosphate + L-Valyl-tRNA(Val) (R03665, EC 6.1.1.9). Catalysed by valyl-tRNA synthetase: SerAS12_0494.
- L-Aspartate => L-Aspartyl-tRNA(Asp). tRNA(Asp) + L-Aspartate + ATP <=> L-Aspartyl-tRNA(Asp) + Diphosphate + AMP (R05577, EC 6.1.1.12). Catalysed by aspartyl-tRNA synthetase: SerAS12_2875.
- L-Glutamate => L-Glutamyl-tRNA(Glu). tRNA(Glu) + L-Glutamate + ATP <=> L-Glutamyl-tRNA(Glu) + Diphosphate + AMP (R05578, EC 6.1.1.17). Catalysed by glutamyl-tRNA synthetase: SerAS12_3611.
- L-Serine => L-Seryl-tRNA(Sec). ATP + L-Serine + tRNA(Sec) <=> AMP + Diphosphate + L-Seryl-tRNA(Sec) (R08218, EC 6.1.1.11). Catalysed by seryl-tRNA synthetase: SerAS12_1667.
- L-Seryl-tRNA(Sec) => L-Selenocysteinyl-tRNA(Sec). L-Seryl-tRNA(Sec) + Selenophosphoric acid <=> L-Selenocysteinyl-tRNA(Sec) + Orthophosphate (R08219, EC 2.9.1.1). Catalysed by L-seryl-tRNA(Ser) seleniumtransferase: SerAS12_0048, SerAS12_4481.

[Other genes on the map]
- SerAS12_R0017: tRNA-Ala [K14218]
- SerAS12_R0077: tRNA-Ala [K14218]
- SerAS12_R0078: tRNA-Ala [K14218]
- SerAS12_R0086: tRNA-Ala [K14218]
- SerAS12_R0107: tRNA-Ala [K14218]
- SerAS12_R0003: tRNA-Arg [K14219]
- SerAS12_R0032: tRNA-Arg [K14219]
- SerAS12_R0033: tRNA-Arg [K14219]
- SerAS12_R0034: tRNA-Arg [K14219]
- SerAS12_R0042: tRNA-Arg [K14219]
- SerAS12_R0076: tRNA-Arg [K14219]
- SerAS12_R0069: tRNA-Asn [K14220]
- SerAS12_R0070: tRNA-Asn [K14220]
- SerAS12_R0071: tRNA-Asn [K14220]
- SerAS12_R0072: tRNA-Asn [K14220]
- SerAS12_R0039: tRNA-Asp [K14221]
- SerAS12_R0040: tRNA-Asp [K14221]
- SerAS12_R0104: tRNA-Asp [K14221]
- SerAS12_R0057: tRNA-Cys [K14222]
- SerAS12_R0043: tRNA-Gln [K14223]
- SerAS12_R0045: tRNA-Gln [K14223]
- SerAS12_R0046: tRNA-Gln [K14223]
- SerAS12_R0008: tRNA-Glu [K14224]
- SerAS12_R0036: tRNA-Glu [K14224]
- SerAS12_R0101: tRNA-Glu [K14224]
- SerAS12_R0112: tRNA-Glu [K14224]
- SerAS12_R0013: tRNA-Gly [K14225]
- SerAS12_R0022: tRNA-Gly [K14225]
- SerAS12_R0023: tRNA-Gly [K14225]
- SerAS12_R0024: tRNA-Gly [K14225]
- SerAS12_R0056: tRNA-Gly [K14225]
- SerAS12_R0092: tRNA-Gly [K14225]
- SerAS12_R0004: tRNA-His [K14226]
- SerAS12_R0016: tRNA-Ile [K14227]
- SerAS12_R0087: tRNA-Ile [K14227]
- SerAS12_R0108: tRNA-Ile [K14227]
- SerAS12_R0005: tRNA-Leu [K14228]
- SerAS12_R0025: tRNA-Leu [K14228]
- SerAS12_R0027: tRNA-Leu [K14228]
- SerAS12_R0028: tRNA-Leu [K14228]
- SerAS12_R0029: tRNA-Leu [K14228]
- SerAS12_R0030: tRNA-Leu [K14228]
- SerAS12_R0047: tRNA-Leu [K14228]
- SerAS12_R0058: tRNA-Leu [K14228]
- SerAS12_R0049: tRNA-Lys [K14229]
- SerAS12_R0051: tRNA-Lys [K14229]
- SerAS12_R0052: tRNA-Lys [K14229]
- SerAS12_R0053: tRNA-Lys [K14229]
- SerAS12_R0055: tRNA-Lys [K14229]
- SerAS12_R0059: pseudogene [K14229]
- SerAS12_R0082: tRNA-Lys [K14229]
- SerAS12_R0026: tRNA-Met [K14230]
- SerAS12_R0044: tRNA-Met [K14230]
- SerAS12_R0048: tRNA-Met [K14230]
- SerAS12_R0089: tRNA-Met [K14230]
- SerAS12_R0090: tRNA-Met [K14230]
- SerAS12_R0091: tRNA-Met [K14230]
- SerAS12_R0095: tRNA-Met [K14230]
- SerAS12_R0020: tRNA-Phe [K14231]
- SerAS12_R0021: tRNA-Phe [K14231]
- SerAS12_R0094: tRNA-Phe [K14231]
- SerAS12_R0002: tRNA-Pro [K14232]
- SerAS12_R0006: tRNA-Pro [K14232]
- SerAS12_R0073: tRNA-Pro [K14232]
- SerAS12_R0031: tRNA-Ser [K14233]
- SerAS12_R0054: tRNA-Ser [K14233]
- SerAS12_R0060: tRNA-Ser [K14233]
- SerAS12_R0061: tRNA-Ser [K14233]
- SerAS12_R0068: tRNA-Ser [K14233]
- SerAS12_R0075: tRNA-Ser [K14233]
- SerAS12_R0011: tRNA-Thr [K14234]
- SerAS12_R0014: tRNA-Thr [K14234]
- SerAS12_R0074: tRNA-Thr [K14234]
- SerAS12_R0098: tRNA-Thr [K14234]
- SerAS12_R0103: tRNA-Trp [K14235]
- SerAS12_R0012: tRNA-Tyr [K14236]
- SerAS12_R0066: tRNA-Tyr [K14236]
- SerAS12_R0067: tRNA-Tyr [K14236]
- SerAS12_R0050: tRNA-Val [K14237]
- SerAS12_R0063: tRNA-Val [K14237]
- SerAS12_R0064: tRNA-Val [K14237]
- SerAS12_R0065: tRNA-Val [K14237]
- SerAS12_R0079: tRNA-Val [K14237]
- SerAS12_R0080: tRNA-Val [K14237]
- SerAS12_R0081: tRNA-Val [K14237]
- SerAS12_R0001: tRNA-Sec [K14238]
